Pyruvate fermentation to lactate in Geobacillus subterraneus

Class: Fermentation. Proteins placed by automatic annotation (unreviewed entries).

Sub-pathway: (S)-lactate from pyruvate
Step 1 of 1: L-lactate dehydrogenase (EC 1.1.1.27). Genes: ldh_3 (GsuE55_35370, A0A679G0S3)
  (S)-lactate + NAD(+) = pyruvate + NADH + H(+) [RHEA:23444]
